Organism: Larkinella rosea. Proteins placed by automatic annotation (unreviewed entries).

Sub-pathway: 7,8-dihydroneopterin triphosphate from GTP
Step 1 of 1: GTP cyclohydrolase I (EC 3.5.4.16). Genes: folE (EHT25_04060, A0A3P1C0N8)
  GTP + H2O = 7,8-dihydroneopterin 3'-triphosphate + formate + H(+) [RHEA:17473]

Pathway: 7,8-dihydroneopterin triphosphate biosynthesis (cofactor biosynthesis) in Larkinella rosea.
